Riboflavin metabolism - Comamonas resistens
KEGG pathway crj00740
Organism: Comamonas resistens (Prokaryotes > Bacteria > Betaproteobacteria > Comamonas)
Genes are placed on KEGG's reference pathway by orthology. The organism may not use every step.
Class: Metabolism > Metabolism of cofactors and vitamins

[Riboflavin biosynthesis, plants and bacteria, GTP => riboflavin/FMN/FAD (module M00125, complete in this genome)]
1) GTP => 2,5-Diamino-6-(5-phospho-D-ribosylamino)pyrimidin-4(3H)-one. GTP + 4 H2O <=> Formate + 2,5-Diamino-6-(5-phospho-D-ribosylamino)pyrimidin-4(3H)-one + 2 Orthophosphate (R00425, EC 3.5.4.25). Catalysed by 3,4-dihydroxy 2-butanone 4-phosphate synthase / GTP cyclohydrolase II: ribBA (QMY55_16400).
2) 2,5-Diamino-6-(5-phospho-D-ribosylamino)pyrimidin-4(3H)-one => 5-Amino-6-(5'-phosphoribosylamino)uracil. 2,5-Diamino-6-(5-phospho-D-ribosylamino)pyrimidin-4(3H)-one + H2O <=> 5-Amino-6-(5'-phosphoribosylamino)uracil + Ammonia (R03459, EC 3.5.4.26). Catalysed by diaminohydroxyphosphoribosylaminopyrimidine deaminase / 5-amino-6-(5-phosphoribosylamino)uracil reductase: ribD (QMY55_05735).
3) 5-Amino-6-(5'-phosphoribosylamino)uracil => 5-Amino-6-(5'-phospho-D-ribitylamino)uracil. 5-Amino-6-(5'-phospho-D-ribitylamino)uracil + NADP+ <=> 5-Amino-6-(5'-phosphoribosylamino)uracil + NADPH + H+ (R03458, EC 1.1.1.193). Catalysed by diaminohydroxyphosphoribosylaminopyrimidine deaminase / 5-amino-6-(5-phosphoribosylamino)uracil reductase: ribD.
4) 5-Amino-6-(5'-phospho-D-ribitylamino)uracil => 5-Amino-6-(1-D-ribitylamino)uracil. 5-Amino-6-(5'-phospho-D-ribitylamino)uracil + H2O <=> 5-Amino-6-(1-D-ribitylamino)uracil + Orthophosphate (R07280, EC 3.1.3.104). Catalysed by FMN hydrolase / 5-amino-6-(5-phospho-D-ribitylamino)uracil phosphatase: QMY55_06675.
5) New starting compound: D-Ribulose 5-phosphate => L-3,4-Dihydroxybutan-2-one 4-phosphate. D-Ribulose 5-phosphate <=> L-3,4-Dihydroxybutan-2-one 4-phosphate + Formate (R07281, EC 4.1.99.12). Catalysed by 3,4-dihydroxy 2-butanone 4-phosphate synthase / GTP cyclohydrolase II: ribBA.
6) 5-Amino-6-(1-D-ribitylamino)uracil + L-3,4-Dihydroxybutan-2-one 4-phosphate => 6,7-Dimethyl-8-(D-ribityl)lumazine. 5-Amino-6-(1-D-ribitylamino)uracil + L-3,4-Dihydroxybutan-2-one 4-phosphate <=> 6,7-Dimethyl-8-(D-ribityl)lumazine + 2 H2O + Orthophosphate (R04457, EC 2.5.1.78). Catalysed by 6,7-dimethyl-8-ribityllumazine synthase: ribH (QMY55_16405), QMY55_17805.
7) 6,7-Dimethyl-8-(D-ribityl)lumazine => Riboflavin. 2 6,7-Dimethyl-8-(D-ribityl)lumazine <=> Riboflavin + 5-Amino-6-(1-D-ribitylamino)uracil (R00066, EC 2.5.1.9). Catalysed by riboflavin synthase: QMY55_03110.
8) Riboflavin => FMN. ATP + Riboflavin <=> ADP + FMN (R00549, EC 2.7.1.26). Catalysed by riboflavin kinase / FMN adenylyltransferase: QMY55_04750.
9) FMN => FAD. ATP + FMN <=> Diphosphate + FAD (R00161, EC 2.7.7.2). Catalysed by riboflavin kinase / FMN adenylyltransferase: QMY55_04750.

[Further reactions]
FMN => Riboflavin. FMN + H2O <=> Riboflavin + Orthophosphate (R00548, EC 3.1.3.102). Catalysed by FMN hydrolase / 5-amino-6-(5-phospho-D-ribitylamino)uracil phosphatase: QMY55_06675.
Reduced FMN => Dimethylbenzimidazole. Reduced FMN + Oxygen <=> Dimethylbenzimidazole + D-Erythrose 4-phosphate + H2O (R09083, EC 1.13.11.79). Catalysed by 5,6-dimethylbenzimidazole synthase: bluB (QMY55_10010).
FMN => Reduced FMN. Reduced FMN + NADP+ <=> FMN + NADPH + H+ (R05706, EC 1.5.1.38). Catalysed by FMN reductase: ssuE (QMY55_15240).
Dimethylallyl diphosphate => Dimethylallyl phosphate. Dimethylallyl diphosphate + H2O <=> Dimethylallyl phosphate + Orthophosphate (R12896, EC 3.6.1.-). Catalysed by ADP-ribose diphosphatase: QMY55_10660.

[Modules complete in this genome]
Riboflavin biosynthesis, plants and bacteria, GTP => riboflavin/FMN/FAD (M00125)
